Cysteine and methionine metabolism in unclassified Bacteroidales [Alistipes] sp. CAG:435 (metagenomic species pangenome msp_0064)
Subsystem of Gut microbiome atlas model msp_0064, a genome-scale metabolic model of unclassified Bacteroidales [Alistipes] sp. CAG:435 (metagenomic species pangenome msp_0064). It holds 24 reactions.
The model file names no subsystems; reactions are grouped by the subsystem or pathway that their identifiers have in BiGG, VMH, KEGG or MetaCyc, so a group may be only a fragment of its pathway.

1. serine O-acetyltransferase (rxn00423), EC 2.3.1.30
   Acetyl-CoA + L-Serine → CoA + O-Acetyl-L-serine  (cytosol)

2. O3-Acetyl-L-serine acetate-lyase (adding hydrogen sulfide) (rxn00649), EC 2.5.1.47, 2.5.1.65, 4.2.99.8
   H2S + O-Acetyl-L-serine → Acetate + H+ + L-Cysteine  (cytosol)

3. O-Acetyl-L-homoserine succinate-lyase (adding cysteine) (rxn02302), EC 2.5.1.49, 4.2.99.9
   L-Cysteine + O-Acetyl-L-homoserine ⇌ Acetate + Cystathionine  (cytosol)

4. L-Cysteine L-homocysteine-lyase (deaminating) (rxn00566), EC 4.1.99.1, 4.4.1.1, 4.4.1.8
   H2O + L-Cysteine → NH3 + Pyruvate + H2S  (cytosol)

5. L-Cystine Lysteine-lyase (deaminating) (rxn01735), EC 4.4.1.1, 4.4.1.8
   H2O + L-Cystine ⇌ NH3 + Pyruvate + Thiocysteine  (cytosol)

6. O-Succinyl-L-homoserine succinate-lyase (adding cysteine) (rxn05957), EC 2.5.1.48, 4.2.99.9, 2.5.1.-
   H2S + O-Succinyl-L-homoserine → Succinate + H+ + Homocysteine  (cytosol)

7. S-Adenosyl-L-homocysteine hydrolase (rxn00141), EC 3.3.1.1
   Adenosine + Homocysteine → H2O + S-Adenosyl-homocysteine  (cytosol)

8. S-Adenosyl-L-homocysteine homocysteinylribohydrolase (rxn00143), EC 3.2.2.9
   H2O + S-Adenosyl-homocysteine ⇌ Adenine + S-Ribosylhomocysteine  (cytosol)

9. 5-Methyltetrahydrofolate:L-homocysteine S-methyltransferase (rxn00693), EC 2.1.1.13, 2.1.1.14
   5-Methyltetrahydrofolate + Homocysteine → L-Methionine + Tetrahydrofolate  (cytosol)

10. ATP:L-methione S-adenosyltransferase (rxn00126), EC 2.5.1.6
   H2O + ATP + L-Methionine ⇌ Phosphate + PPi + S-Adenosyl-L-methionine  (cytosol)

11. S-Adenosyl-L-methionine:DNA (cytosine-5-)-methyltransferase (rxn06799), EC 2.1.1.37
   S-Adenosyl-L-methionine + DNA cytosine → S-Adenosyl-homocysteine + H+ + DNA 5-methylcytosine  (cytosol)

12. L-Methionine methanethiol-lyase (deaminating) (rxn00456), EC 4.4.1.11
   H2O + L-Methionine ⇌ NH3 + 2-Oxobutyrate + MTTL  (cytosol)

13. 2-keto-4-methylthiobutyrate transamination (rxn05108), EC 2.6.1.5, 2.6.1.57
   L-Glutamate + 4-methylthio 2-oxobutyrate ⇌ 2-Oxoglutarate + L-Methionine  (cytosol)

14. L-Cysteine:2-oxoglutarate aminotransferase (rxn00647), EC 2.6.1.3, 2.6.1.1
   2-Oxoglutarate + L-Cysteine ⇌ L-Glutamate + Mercaptopyruvate  (cytosol)

15. L-Cysteate:2-oxoglutarate aminotransferase (rxn01757), EC 2.6.1.1
   2-Oxoglutarate + L-Cysteate ⇌ L-Glutamate + 3-Sulfopyruvate  (cytosol)

16. 3-Sulfino-L-alanine:2-oxoglutarate aminotransferase (rxn01906), EC 2.6.1.1
   L-Glutamate + 3-Sulfinopyruvate → 2-Oxoglutarate + 3-Sulfinoalanine  (cytosol)

17. 3-Mercaptolactate:NAD+ oxidoreductase (rxn02228), EC 1.1.1.27
   NADH + H+ + Mercaptopyruvate → NAD + 3-Mercaptolactate  (cytosol)

18. L-Serine hydro-lyase (deaminating) (rxn00426), EC 4.3.1.17
   L-Serine ⇌ H2O + Dehydroalanine  (cytosol)

19. Acetyl-CoA:L-homoserine O-acetyltransferase (rxn01303), EC 2.3.1.31
   Acetyl-CoA + L-Homoserine → CoA + O-Acetyl-L-homoserine  (cytosol)

20. Succinyl-CoA:L-homoserine O-succinyltransferase (rxn01304), EC 2.3.1.46
   Succinyl-CoA + L-Homoserine → CoA + O-Succinyl-L-homoserine  (cytosol)

21. O-Succinyl-L-homoserine succinate-lyase (adding cysteine) (rxn00740), EC 2.5.1.48, 4.2.99.9
   H2O + O-Succinyl-L-homoserine → NH3 + Succinate + H+ + 2-Oxobutyrate  (cytosol)

22. ATP:S5-methyl-5-thio-D-ribose 1-phosphotransferase (rxn02894), EC 2.7.1.100
   ATP + 5-Methylthio-D-ribose → ADP + methylthioribose-1-phosphate  (cytosol)

23. 5-Methylthio-5-deoxy-D-ribose-1-phosphate ketol-isomerase (rxn03057), EC 5.3.1.23
   methylthioribose-1-phosphate ⇌ methylthioribulose-1-phosphate  (cytosol)

24. L-methionine:oxidized-thioredoxin S-oxidoreductase (rxn06077), EC 1.8.4.13, 1.8.4.14
   L-Methionine S-oxide + trdrd → H2O + L-Methionine + trdox  (cytosol)